Organism: Microbacterium azadirachtae. Proteins placed by automatic annotation (unreviewed entries).

Sub-pathway: D-fructose 6-phosphate from N-acetylneuraminate
Step 5 of 5: glucosamine-6-phosphate deaminase (EC 3.5.99.6). Genes: nagB_2 (RL72_00717, A0A0F0L1H3), nagB (RS86_01865, A0A0F0LNV9)
  alpha-D-glucosamine 6-phosphate + H2O = beta-D-fructose 6-phosphate + NH4(+) [RHEA:12172]

Pathway: N-acetylneuraminate degradation (amino-sugar metabolism) in Microbacterium azadirachtae.
